Organism: Rhodosalinus sediminis. Proteins placed by automatic annotation (unreviewed entries).

Member: ureidoglycolate lyase (EC 4.3.2.3). Genes: allA (DRV84_04835, A0A3D9BWW9)
  (S)-ureidoglycolate = urea + glyoxylate [RHEA:11304]

Pathway: (S)-allantoin degradation (nitrogen metabolism) in Rhodosalinus sediminis.
